Organism: Jaminaea rosea. Proteins placed by automatic annotation (unreviewed entries).

Member: 3-dehydrosphinganine reductase (EC 1.1.1.102). Genes: BDZ90DRAFT_231969 (A0A316UTU2)
  sphinganine + NADP(+) = 3-oxosphinganine + NADPH + H(+) [RHEA:22640]
Other members. Genes: BDZ90DRAFT_255645 (A0A316UN81), BDZ90DRAFT_231671 (A0A316URI8), BDZ90DRAFT_231382 (A0A316USY1), BDZ90DRAFT_231539 (A0A316UTD7), BDZ90DRAFT_131515 (A0A316UUZ1), BDZ90DRAFT_7243 (A0A316UY41), BDZ90DRAFT_225203 (A0A316UYP7), BDZ90DRAFT_112662 (A0A316V026), BDZ90DRAFT_229603 (A0A316V0R3), BDZ90DRAFT_229296 (A0A316V4B0), BDZ90DRAFT_15755 (A0A316V516)

Pathway: glycosylphosphatidylinositol-anchor biosynthesis (glycolipid biosynthesis) in Jaminaea rosea.
